Phospholipid metabolism in Phormidium nigroviride PCC 7112

Class: Lipid metabolism. Proteins placed by automatic annotation (unreviewed entries).

Member: acyl phosphate:glycerol-3-phosphate acyltransferase (EC 2.3.1.275). Genes: plsY (Osc7112_4969, K9VPS3)
  an acyl phosphate + sn-glycerol 3-phosphate = a 1-acyl-sn-glycero-3-phosphate + phosphate [RHEA:34075]
Member: phosphate acyltransferase (EC 2.3.1.274). Genes: plsX (Osc7112_1352, K9VCJ4)
  a fatty acyl-[ACP] + phosphate = an acyl phosphate + holo-[ACP] [RHEA:42292]
